NAD(+) biosynthesis in Pseudonocardia asaccharolytica DSM 44247 = NBRC 16224

Class: Cofactor biosynthesis. Proteins placed by automatic annotation (unreviewed entries).

Sub-pathway: iminoaspartate from L-aspartate (oxidase route)
Step 1 of 1: L-aspartate oxidase (EC 1.4.3.16). Genes: nadB (PA7_33170, A0A511D3Y4)
  L-aspartate + O2 = iminosuccinate + H2O2 [RHEA:25876]

Sub-pathway: nicotinate D-ribonucleotide from nicotinate
Step 1 of 1: nicotinate phosphoribosyltransferase (EC 6.3.4.21). Genes: pncB (PA7_25170, A0A511D1L8)
  5-phospho-alpha-D-ribose 1-diphosphate + nicotinate + ATP + H2O = nicotinate beta-D-ribonucleotide + ADP + phosphate + diphosphate [RHEA:36163]

Sub-pathway: quinolinate from L-kynurenine
Step 2 of 3: kynureninase (EC 3.7.1.3). Genes: kynU (PA7_25130, A0A511D1K6)
  3-hydroxy-L-kynurenine + H2O = 3-hydroxyanthranilate + L-alanine + H(+) [RHEA:25143]
  L-kynurenine + H2O = anthranilate + L-alanine + H(+) [RHEA:16813]

Sub-pathway: nicotinate D-ribonucleotide from quinolinate
Step 1 of 1: nicotinate-nucleotide diphosphorylase (carboxylating) (EC 2.4.2.19). Genes: nadC (PA7_33180, A0A511D3W3)
  nicotinate beta-D-ribonucleotide + CO2 + diphosphate = quinolinate + 5-phospho-alpha-D-ribose 1-diphosphate + 2 H(+) [RHEA:12733]

Sub-pathway: deamido-NAD(+) from nicotinate D-ribonucleotide
Step 1 of 1: nicotinate-nucleotide adenylyltransferase (EC 2.7.7.18). Genes: nadD (PA7_06740, A0A511CWI3)
  nicotinate beta-D-ribonucleotide + ATP + H(+) = deamido-NAD(+) + diphosphate [RHEA:22860]

Sub-pathway: NAD(+) from deamido-NAD(+) (L-Gln route)
Step 1 of 1: NAD(+) synthase (glutamine-hydrolyzing) (EC 6.3.5.1). Genes: nadE (PA7_28220, A0A511D2H0), nadE (PA7_35970, A0A511D4P2)
  deamido-NAD(+) + L-glutamine + ATP + H2O = L-glutamate + AMP + diphosphate + NAD(+) + H(+) [RHEA:24384]

Not placed at a step:
Other members. Genes: nadA (PA7_33160, A0A511D3W7)
